Thiamine diphosphate biosynthesis in Aspergillus sergii

Class: Cofactor biosynthesis. Proteins placed by automatic annotation (unreviewed entries).

Sub-pathway: thiamine diphosphate from thiamine
Step 1 of 1: thiamine diphosphokinase (EC 2.7.6.2). Genes: BDV39DRAFT_170829 (A0A5N6XCS5)
  thiamine + ATP = thiamine diphosphate + AMP + H(+) [RHEA:11576]

Sub-pathway: thiamine phosphate from 4-amino-2-methyl-5-diphosphomethylpyrimidine and 4-methyl-5-(2-phosphoethyl)-thiazole
Step 1 of 1: thiamine phosphate synthase (EC 2.5.1.3); hydroxyethylthiazole kinase (EC 2.7.1.50). Genes: BDV39DRAFT_172172 (A0A5N6X8U2)
  4-methyl-5-(2-phosphooxyethyl)-thiazole + 4-amino-2-methyl-5-(diphosphooxymethyl)pyrimidine + H(+) = thiamine phosphate + diphosphate [RHEA:22328]
  2-[(2R,5Z)-2-carboxy-4-methylthiazol-5(2H)-ylidene]ethyl phosphate + 4-amino-2-methyl-5-(diphosphooxymethyl)pyrimidine + 2 H(+) = thiamine phosphate + CO2 + diphosphate [RHEA:47844]
  2-(2-carboxy-4-methylthiazol-5-yl)ethyl phosphate + 4-amino-2-methyl-5-(diphosphooxymethyl)pyrimidine + 2 H(+) = thiamine phosphate + CO2 + diphosphate [RHEA:47848]
  5-(2-hydroxyethyl)-4-methylthiazole + ATP = 4-methyl-5-(2-phosphooxyethyl)-thiazole + ADP + H(+) [RHEA:24212]

Not placed at a step:
Member. Genes: BDV39DRAFT_167360 (A0A5N6XFU6)
  N(6)-(pyridoxal phosphate)-L-lysyl-[4-amino-5-hydroxymethyl-2-methylpyrimidine phosphate synthase] + L-histidyl-[4-amino-5-hydroxymethyl-2-methylpyrimidine phosphate synthase] + 2 Fe(3+) + 4 H2O = L-lysyl-[4-amino-5-hydroxymethyl-2-methylpyrimidine phosphate synthase] + (2S)-2-amino-5-hydroxy-4-oxopentanoyl-[4-amino-5-hydroxymethyl-2-methylpyrimidine phosphate synthase] + 4-amino-2-methyl-5-(phosphooxymethyl)pyrimidine + 3-oxopropanoate + 2 Fe(2+) + 2 H(+) [RHEA:65756]
